One subsystem of EMBL GEMs Bacillus gobiensis FJAT 4402, a genome-scale metabolic model of Bacillus gobiensis FJAT 4402: 29 reactions and 35 genes.
The model file names no subsystems; reactions are grouped by the subsystem or pathway that their identifiers have in BiGG, VMH, KEGG or MetaCyc, so a group may be only a fragment of its pathway.

1. Adenosylmethionine decarboxylase, EC 4.1.1.50
   S-Adenosyl-L-methionine + H+ → S-Adenosylmethioninamine + CO2  (cytosol)
   Genes: WP_053603770.1

2. Spermidine synthase, EC 2.5.1.16
   S-Adenosylmethioninamine + Putrescine → 5-Methylthioadenosine + H+ + Spermidine  (cytosol)
   Genes: WP_053602028.1 or WP_053604587.1

3. Methylthioadenosine nucleosidase, EC 3.2.2.9
   5-Methylthioadenosine + H2O → 5-Methylthio-D-ribose + Adenine  (cytosol)
   Genes: WP_053603556.1

4. 5-methylthioribose kinase, EC 2.7.1.100
   5-Methylthio-D-ribose + ATP → ADP + H+ + 5-Methylthio-5-deoxy-D-ribose 1-phosphate  (cytosol)
   Genes: WP_053602596.1

5. 5-methylthioribose-1-phosphate isomerase, EC 5.3.1.23
   5-Methylthio-5-deoxy-D-ribose 1-phosphate ⇌ 5-Methylthio-5-deoxy-D-ribulose 1-phosphate  (cytosol)
   Genes: WP_053604907.1

6. 5-Methylthio-5-deoxy-D-ribulose 1-phosphate dehydratase, EC 4.2.1.109
   5-Methylthio-5-deoxy-D-ribulose 1-phosphate → H2O + 2,3-diketo-5-methylthio-1-phosphopentane  (cytosol)
   Genes: WP_053604909.1

7. Aminopeptidase (pro-gly)
   H2O + L-Prolinylglycine → Glycine + L-Proline  (cytosol)
   Genes: WP_053604016.1

8. Argininosuccinate synthase, EC 6.3.4.5
   L-Aspartate + ATP + L-Citrulline → AMP + N(omega)-(L-Arginino)succinate + H+ + Diphosphate  (cytosol)
   Genes: WP_053603794.1

9. Argininosuccinate lyase, EC 4.3.2.1
   N(omega)-(L-Arginino)succinate ⇌ L-Arginine + Fumarate  (cytosol)
   Genes: WP_053603793.1 or WP_053604984.1

10. Arginine decarboxylase, EC 4.1.1.19
   L-Arginine + H+ → Agmatine + CO2  (cytosol)
   Genes: WP_053602675.1

11. Agmatinase, EC 3.5.3.11
   Agmatine + H2O → Putrescine + Urea  (cytosol)

12. Putrescine Transaminase, EC 2.6.1.82
   2-Oxoglutarate + Putrescine → 4-Aminobutanal + L-Glutamate  (cytosol)

13. Aminobutyraldehyde dehydrogenase, EC 1.2.1.3
   4-Aminobutanal + H2O + NAD+ → 4-Aminobutanoate + 2 H+ + NADH  (cytosol)
   Genes: WP_098945339.1

14. N-acetylglutamate synthase, EC 2.3.1.1
   Acetyl-CoA + L-Glutamate → N-Acetyl-L-glutamate + CoA + H+  (cytosol)
   Genes: WP_053602450.1 or WP_053603283.1

15. Acetylglutamate kinase, EC 2.7.2.8
   N-Acetyl-L-glutamate + ATP → N-Acetyl-L-glutamyl 5-phosphate + ADP  (cytosol)
   Genes: WP_053602451.1

16. N-acetyl-g-glutamyl-phosphate reductase, EC 1.2.1.38
   N-Acetyl-L-glutamate 5-semialdehyde + NADP+ + Phosphate ⇌ N-Acetyl-L-glutamyl 5-phosphate + H+ + NADPH  (cytosol)
   Genes: WP_053602449.1

17. Acetylornithine transaminase, EC 2.6.1.11
   N2-Acetyl-L-ornithine + 2-Oxoglutarate ⇌ N-Acetyl-L-glutamate 5-semialdehyde + L-Glutamate  (cytosol)
   Genes: WP_053602452.1

18. N-acetylornithine deacetylase
   N-Acetyl-L-glutamate 5-semialdehyde + H2O → Acetate + L-Glutamate 5-semialdehyde  (cytosol)

19. L-glutamate 5-semialdehyde dehydratase (spontaneous)
   L-Glutamate 5-semialdehyde → 1-Pyrroline-5-carboxylate + H+ + H2O  (cytosol)
   Genes: none (spontaneous)

20. 1-pyrroline-5-carboxylate dehydrogenase, EC 1.5.1.12
   1-Pyrroline-5-carboxylate + 2 H2O + NAD+ → L-Glutamate + H+ + NADH  (cytosol)
   Genes: WP_053603482.1

21. Glutamate 5-kinase, EC 2.7.2.11
   ATP + L-Glutamate → ADP + L-Glutamate 5-phosphate  (cytosol)
   Genes: WP_053605570.1 or WP_053605972.1

22. Glutamate-5-semialdehyde dehydrogenase, EC 1.2.1.41
   L-Glutamate 5-phosphate + H+ + NADPH → L-Glutamate 5-semialdehyde + NADP+ + Phosphate  (cytosol)
   Genes: WP_053602574.1 or WP_053605571.1

23. 2-keto-4-methylthiobutyrate transamination, EC 2.6.1.5, 2.6.1.57
   L-Glutamate + 2-keto-4-methylthiobutyrate → 2-Oxoglutarate + L-Methionine  (cytosol)
   Genes: WP_053604583.1

24. Ornithine transaminase, EC 2.6.1.13
   2-Oxoglutarate + Ornithine → L-Glutamate + L-Glutamate 5-semialdehyde  (cytosol)
   Genes: WP_053605447.1

25. Pyrroline-5-carboxylate reductase, EC 1.5.1.2
   1-Pyrroline-5-carboxylate + 2 H+ + NADPH → NADP+ + L-Proline  (cytosol)
   Genes: WP_053603256.1 or WP_053603452.1 or WP_082364272.1

26. Carbamoyl-phosphate synthase (glutamine-hydrolysing), EC 6.3.5.5
   2 ATP + L-Glutamine + H2O + Bicarbonate → 2 ADP + Carbamoyl phosphate + L-Glutamate + 2 H+ + Phosphate  (cytosol)
   Genes: (WP_053602453.1 and WP_053602454.1) or (WP_053602744.1 and WP_053602745.1)

27. Ornithine cyclodeaminase, EC 4.3.1.12
   Ornithine → Ammonium + L-Proline  (cytosol)
   Genes: WP_053602050.1 or WP_053603475.1

28. Succinate-semialdehyde dehydrogenase (NAD), EC 1.2.1.24
   H2O + NAD+ + Succinic semialdehyde → 2 H+ + NADH + Succinate  (cytosol)
   Genes: WP_053602243.1

29. Succinate-semialdehyde dehydrogenase (NADP), EC 1.2.1.79
   H2O + NADP+ + Succinic semialdehyde → 2 H+ + NADPH + Succinate  (cytosol)
   Genes: WP_053602243.1

Subsystem: Arginine and proline metabolism